Organism: Fonsecaea monophora. Proteins placed by automatic annotation (unreviewed entries).

Sub-pathway: L-arginine from L-ornithine and carbamoyl phosphate
Step 3 of 3: argininosuccinate lyase (EC 4.3.2.1). Genes: AYO21_11503 (A0A177ESB5)
  2-(N(omega)-L-arginino)succinate = fumarate + L-arginine [RHEA:24020]

Sub-pathway: N(2)-acetyl-L-ornithine from L-glutamate
Step 1 of 4: amino-acid N-acetyltransferase (EC 2.3.1.1). Genes: AYO21_01660 (A0A177FIR0)
  L-glutamate + acetyl-CoA = N-acetyl-L-glutamate + CoA + H(+) [RHEA:24292]
Step 1 of 4: amino-acid N-acetyltransferase (EC 2.3.1.1); glutamate N-acetyltransferase (EC 2.3.1.35). Genes: AYO21_11705 (A0A177EQC6)
  L-glutamate + acetyl-CoA = N-acetyl-L-glutamate + CoA + H(+) [RHEA:24292]
  N(2)-acetyl-L-ornithine + L-glutamate = N-acetyl-L-glutamate + L-ornithine [RHEA:15349]

Not placed at a step:
Other members. Genes: AYO21_06227 (A0A177F5U9), AYO21_04331 (A0A177FDX3), AYO21_02414 (A0A177FH48)

Pathway: L-arginine biosynthesis (amino-acid biosynthesis) in Fonsecaea monophora.
